Lipoprotein biosynthesis (signal peptide cleavage) in Streptomyces hundungensis

Class: Protein modification. Proteins placed by automatic annotation (unreviewed entries).

Other members. Genes: lspA (DWB77_05657, A0A387HL79)
